FMN biosynthesis in Methanocaldococcus fervens AG86

Class: Cofactor biosynthesis. Proteins placed by automatic annotation (unreviewed entries).

Sub-pathway: FMN from riboflavin (CTP route)
Step 1 of 1: CTP-dependent riboflavin kinase (EC 2.7.1.161). Genes: ribK (Mefer_0604, C7P793)
  riboflavin + CTP = CDP + FMN + H(+) [RHEA:25021]
